Protein biosynthesis > ribosome biogenesis > rRNA biosynthesis > post-transcriptional rRNA modification > pseudouridylation > rRNA pseudouridine synthase (RsuA)
Oryza sativa ssp. japonica, MapMan bin assignment (PLAZA 5.0)

Identifier: 17.1.1.2.2.2
Parent bin: Protein biosynthesis > ribosome biogenesis > rRNA biosynthesis > post-transcriptional rRNA modification > pseudouridylation

Genes assigned to this bin (1):
- LOC4331652 (putative ribosomal large subunit pseudouridine synthase SVR1, chloroplastic)
